Organism: Durio zibethinus
Source: MapMan bin assignment (PLAZA 5.0)

Genes assigned to this bin (2):
- Duzib093G0036
- Duzib041G0311

MapMan bin: Carbohydrate metabolism > nucleotide sugar biosynthesis > UDP-D-glucuronic acid biosynthesis > myo-inositol oxidation pathway (MIOP) > multifunctional UDP-monosaccharide pyrophosphorylase
Identifier: 3.13.3.2.3
Parent bin: Carbohydrate metabolism > nucleotide sugar biosynthesis > UDP-D-glucuronic acid biosynthesis > myo-inositol oxidation pathway (MIOP)
